Pathway: beta-Lactam resistance - Aminithiophilus ramosus
KEGG pathway aram01501
Organism: Aminithiophilus ramosus (Prokaryotes > Bacteria > Synergistota > Aminithiophilus)
Genes are placed on KEGG's reference pathway by orthology. The organism may not use every step.
Class: Human Diseases > Drug resistance: antimicrobial

The beta-lactam antibiotics are the most widely used group of antibiotics, which exert their effect by interfering with the structural crosslinking of peptidoglycans in bacterial cell walls. Over the past decades, a rapid increase in the number of beta-lactam-resistant clinical isolates is observed. Bacterial resistance to beta-lactam antibiotics can be achieved by any of the following strategies: producing inactivating enzymes called beta-lactamases, altering the beta-lactam targets of penicillin-binding proteins (PBPs), reducing transport of beta-lactams into the periplasmic space via changes in porins, and using the mechanisms for exclusion of beta-lactams by way of efflux pumps. Resistance may result from intrinsic properties of organisms, through gene mutations, and through plasmid- and transposon-specified genes.

[Interactions and regulation (reference wiring, genes placed by orthology)]
  KAR29_00945 [penP]/KAR29_04165 [penP] inhibits beta-Lactam antibiotics.
  beta-Lactam antibiotics inhibits mrdA, KAR29_06675 [ftsI] and the complex of KAR29_12440 [acrA]/KAR29_05295 [acrA] + KAR29_00460 [tolC]/KAR29_02715 [tolC].
  beta-Lactam antibiotics indirectly activates KAR29_00920 [oppA] group (KAR29_00920 [oppA], KAR29_01570 [oppA], KAR29_01565 [oppB], KAR29_00930 [oppC], KAR29_01560 [oppC], KAR29_00935 [oppD], KAR29_01555 [oppD], KAR29_01550 [oppF]).
  KAR29_00920 [oppA] group indirectly activates KAR29_00720 [nagZ].

[Genes]
  KAR29_00720: glycoside hydrolase family 3 protein [K01207; EC 3.2.1.52]
  KAR29_00920: peptide ABC transporter substrate-binding protein [K15580]
  KAR29_01570: peptide ABC transporter substrate-binding protein [K15580]
  KAR29_01565: ABC transporter permease [K15581]
  KAR29_00930: ABC transporter permease [K15582]
  KAR29_01560: ABC transporter permease [K15582]
  KAR29_00935: ABC transporter ATP-binding protein [K15583]
  KAR29_01555: ABC transporter ATP-binding protein [K15583]
  KAR29_01550: ATP-binding cassette domain-containing protein [K10823]
  KAR29_00945: serine hydrolase [K17836; EC 3.5.2.6]
  KAR29_04165: serine hydrolase [K17836; EC 3.5.2.6]
  KAR29_12440: efflux RND transporter periplasmic adaptor subunit [K03585]
  KAR29_05295: efflux RND transporter periplasmic adaptor subunit [K03585]
  KAR29_00460: TolC family protein [K12340]
  KAR29_02715: TolC family protein [K12340]
  mrdA (KAR29_09265): penicillin-binding protein 2 [K05515; EC 3.4.16.4]
  KAR29_06675: penicillin-binding protein 2 [K03587; EC 3.4.16.4]
